Organism: Bipolaris maydis C5. Proteins placed by automatic annotation (unreviewed entries).

Sub-pathway: XMP from IMP
Step 1 of 1: IMP dehydrogenase (EC 1.1.1.205). Genes: COCHEDRAFT_1019346 (M2UAW2)
  IMP + NAD(+) + H2O = XMP + NADH + H(+) [RHEA:11708]

Pathway: XMP biosynthesis via de novo pathway (purine metabolism) in Bipolaris maydis C5.
